DTMP biosynthesis via salvage pathway in Roseibium aggregatum

Class: Pyrimidine metabolism. Proteins placed by automatic annotation (unreviewed entries).

Sub-pathway: dTMP from thymine
Step 1 of 2: thymidine phosphorylase (EC 2.4.2.4); pyrimidine-nucleoside phosphorylase (EC 2.4.2.2). Genes: deoA (LAL4801_03069, A0A0M6Y4K3)
  thymidine + phosphate = 2-deoxy-alpha-D-ribose 1-phosphate + thymine [RHEA:16037]
